Organism: Brachypodium distachyon
Source: MapMan bin assignment (PLAZA 5.0)

Genes assigned to this bin (3):
- LOC100821253 (protein ECERIFERUM 3)
- LOC100841405 (protein ECERIFERUM 3)
- LOC100843568 (protein ECERIFERUM 3)

MapMan bin: Cell wall organisation > cutin and suberin > cuticular lipid formation > alkane-forming pathway > CER1-CER3 alkane-forming complex > aldehyde-generating component CER3
Identifier: 21.9.1.7.1.2
Parent bin: Cell wall organisation > cutin and suberin > cuticular lipid formation > alkane-forming pathway > CER1-CER3 alkane-forming complex
